Organism: Spirodela polyrhiza
Source: MapMan bin assignment (PLAZA 5.0)

Genes assigned to this bin (1):
- Spipo0G0048600

MapMan bin: Cell cycle organisation > cell cycle control > regulation > regulatory helicase (RTEL)
Identifier: 13.1.2.6
Parent bin: Cell cycle organisation > cell cycle control > regulation
